# Degradation of flavonoids - Exiguobacterium antarcticum
KEGG pathway ean00946
Organism: Exiguobacterium antarcticum (Prokaryotes > Bacteria > Bacilli > Exiguobacterium)
Projected from a reference pathway through KEGG orthologs, so not all of it need apply to this organism.
Class: Metabolism > Biosynthesis of other secondary metabolites

Flavonoids are polyphenolic compounds with the C6-C3-C6 skeleton structure. Natural flavonoids, including their O-glycoside and C-glycoside forms, are synthesized as plant secondary metabolites and thus ubiquitously found in foods of plant origin. Because of the potential health benefits of dietary flavonoids, there has been much interest in characterizing the involvement of gut microbiome and identifying key metabolites and their interactions. For example, equol metabolized from soy products is known to have estrogenic activity.

## Reactions
- Daidzin => Daidzein. Daidzin + H2O <=> Daidzein + beta-D-Glucose (R13051, EC 3.2.1.21). Catalysed by beta-glucosidase: Eab7_2821; beta-glucosidase: bglA (Eab7_0297).
- Genistin => Genistein. Genistin + H2O <=> Genistein + beta-D-Glucose (R13052, EC 3.2.1.21). Catalysed by beta-glucosidase: Eab7_2821; beta-glucosidase: bglA.
- Isoquercitrin => Quercetin. Isoquercitrin + H2O <=> Quercetin + beta-D-Glucose (R13065, EC 3.2.1.21). Catalysed by beta-glucosidase: Eab7_2821; beta-glucosidase: bglA.
- Naringenin 7-O-beta-D-glucoside => Naringenin. Naringenin 7-O-beta-D-glucoside + H2O <=> Naringenin + beta-D-Glucose (R13081, EC 3.2.1.21). Catalysed by beta-glucosidase: Eab7_2821; beta-glucosidase: bglA.
